Cysteine and methionine metabolism in uncultured Gardnerella sp.
Subsystem of 293424.17 (emmamglass/bacterialvaginosis_interactions), a genome-scale metabolic model of uncultured Gardnerella sp.. It holds 12 reactions and 16 genes.
The model file names no subsystems; reactions are grouped by the subsystem or pathway that their identifiers have in BiGG, VMH, KEGG or MetaCyc, so a group may be only a fragment of its pathway.
The model names genes by KEGG entries, such as mpl:Mpal_1220. These are probably homologs, not this organism's own genes.

1. Serine Acetyltransferase (rxn27109_c), EC 2.3.1.30
   Acetyl-CoA + L-Serine <-> O-Acetyl-L-serine + CoA  (cytosol)
   Genes: mpl:Mpal_1220 or gvh:HMPREF9231_0552

2. Cysteine Synthase (rxn32343_c), EC 2.5.1.47, 2.5.1.65
   H2S + O-Acetyl-L-serine -> Acetate + L-Cysteine  (cytosol)
   Genes: gvg:HMPREF0421_21031 or pfla:Pflav_073950

3. CGT (rxn34671_c), EC 2.6.1.1, 2.6.1.3
   Mercaptopyruvate + L-Glutamate <-> L-Cysteine + 2-Oxoglutarate  (cytosol)
   Genes: gva:HMPREF0424_1220

4. L-Cysteate:2-oxoglutarate aminotransferase (rxn33740_c), EC 2.6.1.1
   L-Cysteate + 2-Oxoglutarate <-> L-Glutamate + 3-Sulfopyruvate  (cytosol)
   Genes: gva:HMPREF0424_1220

5. 3-Sulfino-L-Alanine:2-Oxoglutarate Aminotransferase (rxn33295_c), EC 2.6.1.1
   3-Sulfinoalanine + 2-Oxoglutarate <-> 3-Sulfinopyruvate + L-Glutamate  (cytosol)
   Genes: gva:HMPREF0424_1220

6. (R)-2-hydroxyacid:NAD+ oxidoreductase (rxn04934_c), EC 1.1.1.272, 1.1.1.337
   (2R)-3-Sulfolactate + NAD <-> 3-Sulfopyruvate + NADH + H+  (cytosol)
   Genes: gva:HMPREF0424_0584

7. 5-Methyltetrahydrofolate:L-homocysteine S-methyltransferase (rxn35345_c), EC 2.1.1.13
   Homocysteine + 5-Methyltetrahydrofolate <-> L-Methionine + Tetrahydrofolate  (cytosol)
   Genes: daa:AKL17_2636

8. Methionine Adenosyltransferase (rxn28979_c), EC 2.5.1.6
   H2O + ATP + L-Methionine -> Phosphate + PPi + S-Adenosyl-L-methionine + H+  (cytosol)
   Genes: gvg:HMPREF0421_20762

9. DNA (cytosine-5-)-methyltransferase (rxn35283_c), EC 2.1.1.37
   S-Adenosyl-L-methionine + DNA cytosine <-> S-Adenosyl-homocysteine + DNA 5-methylcytosine + H+  (cytosol)
   Genes: dsw:QR90_05065 or rto:RTO_14860 or bhy:BHWA1_00699 or gvh:HMPREF9231_1365 or pcx:LPB68_17240 or mani:DP067_03585

10. S-Adenosyl-L-homocysteine homocysteinylribohydrolase (rxn00143_c), EC 3.2.2.9
   H2O + S-Adenosyl-homocysteine <-> S-Ribosylhomocysteine + Adenine  (cytosol)
   Genes: gva:HMPREF0424_0220

11. 5'-methylthioadenosine nucleosidase (rxn30734_c), EC 3.2.2.16, 3.2.2.9
   5-Methylthioadenosine + H2O <-> 5-Methylthio-D-ribose + Adenine  (cytosol)
   Genes: gva:HMPREF0424_0220

12. L-Serine hydro-lyase (deaminating) (rxn00426_c), EC 4.3.1.17
   L-Serine <-> Dehydroalanine + H2O  (cytosol)
   Genes: gva:HMPREF0424_0569